Glycolysis in Halodesulfovibrio marinisediminis DSM 17456

Class: Carbohydrate degradation. Proteins placed by automatic annotation (unreviewed entries).

Sub-pathway: D-glyceraldehyde 3-phosphate and glycerone phosphate from D-glucose
Step 2 of 4: glucose-6-phosphate isomerase (EC 5.3.1.9). Genes: pgi (SAMN02745161_3086, A0A1N6J286)
  alpha-D-glucose 6-phosphate = beta-D-fructose 6-phosphate [RHEA:11816]
Step 3 of 4: 6-phosphofructokinase (EC 2.7.1.11); diphosphate--fructose-6-phosphate 1-phosphotransferase (EC 2.7.1.90). Genes: pfkA (SAMN02745161_0413, A0A1N6DRI5)
  beta-D-fructose 6-phosphate + ATP = beta-D-fructose 1,6-bisphosphate + ADP + H(+) [RHEA:16109]
  beta-D-fructose 6-phosphate + diphosphate = beta-D-fructose 1,6-bisphosphate + phosphate + H(+) [RHEA:13613]

Sub-pathway: D-glyceraldehyde 3-phosphate from glycerone phosphate
Step 1 of 1: triose-phosphate isomerase (EC 5.3.1.1). Genes: tpiA (SAMN02745161_0655, A0A1N6E2H9)
  D-glyceraldehyde 3-phosphate = dihydroxyacetone phosphate [RHEA:18585]

Sub-pathway: pyruvate from D-glyceraldehyde 3-phosphate
Step 2 of 5: phosphoglycerate kinase (EC 2.7.2.3). Genes: pgk (SAMN02745161_1370, A0A1N6FL20)
  (2R)-3-phosphoglycerate + ATP = (2R)-3-phospho-glyceroyl phosphate + ADP [RHEA:14801]
Step 3 of 5: phosphoglycerate mutase (2,3-diphosphoglycerate-dependent) (EC 5.4.2.11); phosphoglycerate mutase (2,3-diphosphoglycerate-independent) (EC 5.4.2.12). Genes: gpmI (SAMN02745161_0660, A0A1N6E2P5)
  (2R)-2-phosphoglycerate = (2R)-3-phosphoglycerate [RHEA:15901]
Step 4 of 5: phosphopyruvate hydratase (EC 4.2.1.11). Genes: eno (SAMN02745161_1149, A0A1N6F7I0)
  (2R)-2-phosphoglycerate = phosphoenolpyruvate + H2O [RHEA:10164]
Step 5 of 5: pyruvate kinase (EC 2.7.1.40). Genes: SAMN02745161_2232 (A0A1N6HID8)
  pyruvate + ATP = phosphoenolpyruvate + ADP + H(+) [RHEA:18157]
